A KEGG organism pathway
Organism: Chryseobacterium glaciei (Prokaryotes > Bacteria > Bacteroidota > Chryseobacterium)
Derived from the reference map by orthology, which does not show that the pathway is active here.

Genes
  A0O34_11020: undecaprenyl-phosphate alpha-N-acetylglucosaminyl 1-phosphate transferase [K02851; EC 2.7.8.33, 2.7.8.35]
  A0O34_07765: hypothetical protein [K19294]
  A0O34_07795: acyltransferase [K19294]
  A0O34_07825: serine acetyltransferase [K00640; EC 2.3.1.30]

The pathway described above: Exopolysaccharide biosynthesis - Chryseobacterium glaciei
KEGG pathway chh00543
Class: Metabolism > Glycan biosynthesis and metabolism
